L-phenylalanine degradation in Sphingomonas spermidinifaciens

Class: Amino-acid degradation. Proteins placed by automatic annotation (unreviewed entries).

Sub-pathway: acetoacetate and fumarate from L-phenylalanine
Step 1 of 6: phenylalanine 4-monooxygenase (EC 1.14.16.1). Genes: COC42_01410 (A0A2A4B5S5)
  (6R)-L-erythro-5,6,7,8-tetrahydrobiopterin + L-phenylalanine + O2 = (4aS,6R)-4a-hydroxy-L-erythro-5,6,7,8-tetrahydrobiopterin + L-tyrosine [RHEA:20273]
